Pyridoxal 5'-phosphate salvage in Brassica oleracea var. oleracea

Class: Cofactor metabolism. Proteins placed by automatic annotation (unreviewed entries).

Sub-pathway: pyridoxal 5'-phosphate from pyridoxamine 5'-phosphate
Step 1 of 1: NAD(P)H-hydrate epimerase (EC 5.1.99.6). Genes: Bo00935s070 (A0A0D2ZSE1)
  (6R)-NADHX = (6S)-NADHX [RHEA:32215]
  (6R)-NADPHX = (6S)-NADPHX [RHEA:32227]

Not placed at a step:
Other members. Genes: Bo01827s010 (A0A0D2ZVL5), Bo4g197190 (A0A0D3C6K7)
